L-serine biosynthesis in Desulfosporosinus acidiphilus SJ4

Class: Amino-acid biosynthesis. Proteins placed by automatic annotation (unreviewed entries).

Sub-pathway: L-serine from 3-phospho-D-glycerate
Step 1 of 3: phosphoglycerate dehydrogenase (EC 1.1.1.95); 2-oxoglutarate reductase (EC 1.1.1.399). Genes: Desaci_4515 (I4DC32)
  (2R)-3-phosphoglycerate + NAD(+) = 3-phosphooxypyruvate + NADH + H(+) [RHEA:12641]
  (R)-2-hydroxyglutarate + NAD(+) = 2-oxoglutarate + NADH + H(+) [RHEA:49612]
Step 2 of 3: phosphoserine transaminase (EC 2.6.1.52). Genes: serC (Desaci_4516, I4DC33)
  O-phospho-L-serine + 2-oxoglutarate = 3-phosphooxypyruvate + L-glutamate [RHEA:14329]
  4-(phosphooxy)-L-threonine + 2-oxoglutarate = (R)-3-hydroxy-2-oxo-4-phosphooxybutanoate + L-glutamate [RHEA:16573]
